Coenzyme A biosynthesis in Desulfofundulus thermosubterraneus DSM 16057

Class: Cofactor biosynthesis. Proteins placed by automatic annotation (unreviewed entries).

Sub-pathway: CoA from (R)-pantothenate
Step 1 of 5: pantothenate kinase (EC 2.7.1.33). Genes: coaX (SAMN02745219_02724, A0A1M6JX74)
  (R)-pantothenate + ATP = (R)-4'-phosphopantothenate + ADP + H(+) [RHEA:16373]
Step 3 of 5: phosphopantothenoylcysteine decarboxylase (EC 4.1.1.36); phosphopantothenate--cysteine ligase (CTP) (EC 6.3.2.5). Genes: coaBC (SAMN02745219_00474, A0A1M6BQP6)
  N-[(R)-4-phosphopantothenoyl]-L-cysteine + H(+) = (R)-4'-phosphopantetheine + CO2 [RHEA:16793]
  (R)-4'-phosphopantothenate + L-cysteine + CTP = N-[(R)-4-phosphopantothenoyl]-L-cysteine + CMP + diphosphate + H(+) [RHEA:19397]
Step 4 of 5: pantetheine-phosphate adenylyltransferase (EC 2.7.7.3). Genes: coaD (SAMN02745219_02879, A0A1M6KGP6)
  (R)-4'-phosphopantetheine + ATP + H(+) = 3'-dephospho-CoA + diphosphate [RHEA:19801]
Step 5 of 5: dephospho-CoA kinase (EC 2.7.1.24). Genes: coaE (SAMN02745219_01607, A0A1M6G3C4)
  3'-dephospho-CoA + ATP = ADP + CoA + H(+) [RHEA:18245]
